Coenzyme F420 biosynthesis in Streptomyces swartbergensis

Class: Cofactor biosynthesis. Proteins placed by automatic annotation (unreviewed entries).

Member: 2-phospho-L-lactate transferase (EC 2.7.8.28). Genes: fbiA (CA983_25505, A0A243RZM4)
  enolpyruvoyl-2-diphospho-5'-guanosine + 7,8-didemethyl-8-hydroxy-5-deazariboflavin = dehydro coenzyme F420-0 + GMP + H(+) [RHEA:27510]
Member: phosphoenolpyruvate guanylyltransferase (EC 2.7.7.105). Genes: fbiD (CA983_22775, A0A243S0B9)
  phosphoenolpyruvate + GTP + H(+) = enolpyruvoyl-2-diphospho-5'-guanosine + diphosphate [RHEA:30519]
Member: coenzyme F420-0:L-glutamate ligase (EC 6.3.2.31); coenzyme F420-1:gamma-L-glutamate ligase (EC 6.3.2.34); dehydro coenzyme F420 reductase (EC 1.3.8.17). Genes: fbiB (CA983_25500, A0A243RYZ2)
  oxidized coenzyme F420-0 + GTP + L-glutamate = oxidized coenzyme F420-1 + GDP + phosphate + H(+) [RHEA:30555]
  oxidized coenzyme F420-1 + GTP + L-glutamate = oxidized coenzyme F420-2 + GDP + phosphate + H(+) [RHEA:30523]
  oxidized coenzyme F420-0 + FMN + H(+) = dehydro coenzyme F420-0 + FMNH2 [RHEA:60360]
